# Nicotinate and nicotinamide metabolism - Staphylococcus pasteuri
KEGG pathway spas00760
Organism: Staphylococcus pasteuri (Prokaryotes > Bacteria > Bacilli > Staphylococcus)
The steps and any description are KEGG's general ones. This genome's genes are matched to them by orthology.
Class: Metabolism > Metabolism of cofactors and vitamins

## Reactions
* Nicotinate D-ribonucleotide <=> Deamino-NAD+. ATP + Nicotinate D-ribonucleotide <=> Diphosphate + Deamino-NAD+ (R03005, EC 2.7.7.18). Catalysed by nicotinate-nucleotide adenylyltransferase: STP1_0170.
* Deamino-NAD+ => NAD+. ATP + Deamino-NAD+ + Ammonia <=> AMP + Diphosphate + NAD+ (R00189, EC 6.3.1.5). Catalysed by NAD+ synthase: STP1_0430.
* Nicotinate D-ribonucleotide <=> Nicotinate. Nicotinate D-ribonucleotide + Diphosphate + ADP + Orthophosphate <=> Nicotinate + 5-Phospho-alpha-D-ribose 1-diphosphate + ATP + H2O + H+ (R01724, EC 6.3.4.21). Catalysed by nicotinate phosphoribosyltransferase: STP1_0431.
* Nicotinate D-ribonucleotide => Nicotinate D-ribonucleoside. Nicotinate D-ribonucleotide + H2O <=> Nicotinate D-ribonucleoside + Orthophosphate (R03346, EC 3.1.3.5). Catalysed by 2',3'-cyclic-nucleotide 2'-phosphodiesterase / 3'-nucleotidase / 5'-nucleotidase: STP1_1641.
* Nicotinate D-ribonucleoside <=> Nicotinate. Nicotinate D-ribonucleoside + Orthophosphate <=> Nicotinate + alpha-D-Ribose 1-phosphate + H+ (R02295, EC 2.4.2.1). Catalysed by purine-nucleoside phosphorylase: STP1_0573.
* Nicotinamide D-ribonucleotide <=> NAD+. ATP + Nicotinamide D-ribonucleotide <=> Diphosphate + NAD+ (R00137, EC 2.7.7.18). Catalysed by nicotinate-nucleotide adenylyltransferase: STP1_0170.
* NAD+ => NADP+. ATP + NAD+ <=> ADP + NADP+ (R00104, EC 2.7.1.23). Catalysed by NAD+ kinase: STP1_2076.
* NAD+ => Nicotinamide. NAD+ + Histone N6-acetyl-L-lysine + H2O <=> Nicotinamide + Histone-L-lysine + O-Acetyl-ADP-ribose + H+ (R10633, EC 2.3.1.286). Catalysed by NAD-dependent protein deacetylase/lipoamidase: STP1_0690.
* NAD+ => Nicotinamide. NAD+ + Protein N6-acetyl-L-lysine + H2O <=> Nicotinamide + Protein lysine + O-Acetyl-ADP-ribose + H+ (R10634, EC 2.3.1.286). Catalysed by NAD-dependent protein deacetylase/lipoamidase: STP1_0690.
* Nicotinamide D-ribonucleotide => Nicotinamide-beta-riboside. Nicotinamide D-ribonucleotide + H2O <=> Nicotinamide-beta-riboside + Orthophosphate (R02323, EC 3.1.3.5). Catalysed by 2',3'-cyclic-nucleotide 2'-phosphodiesterase / 3'-nucleotidase / 5'-nucleotidase: STP1_1641.
* Nicotinamide-beta-riboside <=> Nicotinamide. Nicotinamide-beta-riboside + Orthophosphate <=> Nicotinamide + alpha-D-Ribose 1-phosphate (R02294, EC 2.4.2.1). Catalysed by purine-nucleoside phosphorylase: STP1_0573.
